Glycolysis in Nostoc azollae 0708

Genome GCF_000196515.1 (Cyanobacteriota); 11 of 18 orthologous groups present.

- Glk, Glucokinase (COG0837; EC 2.7.1.2): AAZO_RS03725 (WP_013190224.1, 341 aa)
  D-glucose + ATP = D-glucose 6-phosphate + ADP + H(+)
- Pgi, Glucose-6-phosphate isomerase (COG0166; EC 5.3.1.9): AAZO_RS13205 (WP_041643098.1, 527 aa)
  alpha-D-glucose 6-phosphate = beta-D-fructose 6-phosphate
- RbsK, 6-phosphofructokinase, ribokinase family (COG0524; EC 2.7.1.11): AAZO_RS09110 (WP_013191022.1, 288 aa), AAZO_RS09610 (WP_013191105.1, 323 aa)
  beta-D-fructose 6-phosphate + ATP = beta-D-fructose 1,6-bisphosphate + ADP + H(+)
- Fba, Fructose bisphosphate aldolase, class II (COG0191; EC 4.1.2.13): AAZO_RS21910 (WP_013192856.1, 357 aa)
  beta-D-fructose 1,6-bisphosphate = D-glyceraldehyde 3-phosphate + dihydroxyacetone phosphate
- FbaB, Fructose bisphosphate aldolase, class IA (COG1830; EC 4.1.2.13): AAZO_RS11560 (WP_013191382.1, 359 aa)
  beta-D-fructose 1,6-bisphosphate = D-glyceraldehyde 3-phosphate + dihydroxyacetone phosphate
- TpiA, Triosephosphate isomerase (COG0149; EC 5.3.1.1): AAZO_RS05225 (WP_041642625.1, 244 aa)
  D-glyceraldehyde 3-phosphate = dihydroxyacetone phosphate
- GapA, Glyceraldehyde-3-phosphate dehydrogenase (COG0057; EC 1.2.1.12): AAZO_RS03920 (WP_013190254.1, 337 aa)
  D-glyceraldehyde 3-phosphate + phosphate + NAD(+) = (2R)-3-phospho-glyceroyl phosphate + NADH + H(+)
- Pgk, 3-phosphoglycerate kinase (COG0126; EC 2.7.2.3): AAZO_RS20305 (WP_013192657.1, 400 aa)
  (2R)-3-phosphoglycerate + ATP = (2R)-3-phospho-glyceroyl phosphate + ADP
- GpmI, Phosphoglycerate mutase, BPG-independent (COG0696; EC 5.4.2.12): AAZO_RS12105 (WP_013191459.1, 532 aa)
  (2R)-2-phosphoglycerate = (2R)-3-phosphoglycerate
- Eno, Enolase (COG0148; EC 4.2.1.11): AAZO_RS07800 (WP_013190819.1, 429 aa)
  (2R)-2-phosphoglycerate = phosphoenolpyruvate + H2O
- PykF, Pyruvate kinase (COG0469; EC 2.7.1.40): AAZO_RS08710 (WP_228371580.1, 248 aa), AAZO_RS10470 (WP_013191226.1, 590 aa), AAZO_RS41145 (WP_049790627.1, 114 aa), AAZO_RS41150 (WP_049790628.1, 85 aa)
  pyruvate + ATP = phosphoenolpyruvate + ADP + H(+)
Not found in this genome: Hxk (COG5026), OxdD (COG2140), PfkA (COG0205), Pfk2 (COG4809), Fba1 (COG3588), GpmA (COG0588), ApgM (COG3635)
